Spermidine biosynthesis in Streptomyces palmae

Class: Amine and polyamine biosynthesis. Proteins placed by automatic annotation (unreviewed entries).

Sub-pathway: spermidine from putrescine
Step 1 of 1: spermidine synthase (EC 2.5.1.16). Genes: speE (E4099_18310, A0A4Z0HAB4)
  S-adenosyl 3-(methylsulfanyl)propylamine + putrescine = S-methyl-5'-thioadenosine + spermidine + H(+) [RHEA:12721]
